Organism: Cisticola juncidis. Proteins placed by automatic annotation (unreviewed entries).

Member: diphosphomevalonate decarboxylase (EC 4.1.1.33). Genes: Mvd (CISJUN_R06764, A0A7L1QEI9)
  (R)-5-diphosphomevalonate + ATP = isopentenyl diphosphate + ADP + CO2 + phosphate [RHEA:23732]
Member: 7-dehydrocholesterol reductase (EC 1.3.1.21). Genes: Dhcr7 (CISJUN_R11364, A0A7L1QUB7)
  cholesterol + NADP(+) = 7-dehydrocholesterol + NADPH + H(+) [RHEA:23984]
  7-dehydrodesmosterol + NADPH + H(+) = desmosterol + NADP(+) [RHEA:46740]
Member: Delta(14)-sterol reductase (EC 1.3.1.70). Genes: Lbr (CISJUN_R01040, A0A7L1QJT5)
  4,4-dimethyl-8,14-cholestadien-3beta-ol + NADPH + H(+) = 4,4-dimethyl-5alpha-cholest-8-en-3beta-ol + NADP(+) [RHEA:46812]
  5alpha-cholest-8,14-dien-3beta-ol + NADPH + H(+) = 5alpha-cholest-8-en-3beta-ol + NADP(+) [RHEA:46456]
  4,4-dimethyl-5alpha-cholesta-8,24-dien-3beta-ol + NADP(+) = 4,4-dimethyl-5alpha-cholesta-8,14,24-trien-3beta-ol + NADPH + H(+) [RHEA:18561]

Pathway: cholesterol biosynthesis (steroid biosynthesis) in Cisticola juncidis.
